A KEGG organism pathway
Organism: Pseudomonas pergaminensis (Prokaryotes > Bacteria > other Gammaproteobacteria > Pseudomonas)
Derived from the reference map by orthology, which does not show that the pathway is active here.
Only part of this genome's gene assignments is listed here.

Reaction sequence 1:
1) D-Fructose 6-phosphate => D-Glucosamine 6-phosphate. L-Glutamine + D-Fructose 6-phosphate <=> L-Glutamate + D-Glucosamine 6-phosphate (R00768, EC 2.6.1.16). Catalysed by glutamine---fructose-6-phosphate transaminase (isomerizing): KUA23_24660, glmS (KUA23_29945).
2) D-Glucosamine 6-phosphate <=> alpha-D-Glucosamine 1-phosphate. alpha-D-Glucosamine 1-phosphate <=> D-Glucosamine 6-phosphate (R02060, EC 5.4.2.10). Catalysed by phosphoglucosamine mutase: glmM (KUA23_25690).
3) alpha-D-Glucosamine 1-phosphate => N-Acetyl-alpha-D-glucosamine 1-phosphate. Acetyl-CoA + alpha-D-Glucosamine 1-phosphate <=> CoA + N-Acetyl-alpha-D-glucosamine 1-phosphate (R05332, EC 2.3.1.157). Catalysed by bifunctional UDP-N-acetylglucosamine pyrophosphorylase / glucosamine-1-phosphate N-acetyltransferase: glmU (KUA23_29955); glucosamine-1-phosphate N-acetyltransferase: KUA23_13370.
4) N-Acetyl-alpha-D-glucosamine 1-phosphate => UDP-N-acetyl-alpha-D-glucosamine. UTP + N-Acetyl-alpha-D-glucosamine 1-phosphate <=> Diphosphate + UDP-N-acetyl-alpha-D-glucosamine (R00416, EC 2.7.7.23). Catalysed by bifunctional UDP-N-acetylglucosamine pyrophosphorylase / glucosamine-1-phosphate N-acetyltransferase: glmU.
5) UDP-N-acetyl-alpha-D-glucosamine => UDP-N-acetyl-3-(1-carboxyvinyl)-D-glucosamine. Phosphoenolpyruvate + UDP-N-acetyl-alpha-D-glucosamine <=> UDP-N-acetyl-3-(1-carboxyvinyl)-D-glucosamine + Orthophosphate (R00660, EC 2.5.1.7). Catalysed by UDP-N-acetylglucosamine 1-carboxyvinyltransferase: murA (KUA23_04705).
6) UDP-N-acetyl-3-(1-carboxyvinyl)-D-glucosamine => UDP-N-acetylmuramate. UDP-N-acetylmuramate + NAD+ <=> UDP-N-acetyl-3-(1-carboxyvinyl)-D-glucosamine + NADH + H+ (R03191, EC 1.3.1.98). Catalysed by UDP-N-acetylmuramate dehydrogenase: murB (KUA23_17760). Alternatively: UDP-N-acetylmuramate + NADP+ <=> UDP-N-acetyl-3-(1-carboxyvinyl)-D-glucosamine + NADPH + H+ (R03192, EC 1.3.1.98). Catalysed by UDP-N-acetylmuramate dehydrogenase: murB.

Reaction sequence 2:
1) alpha-D-Glucose => alpha-D-Glucose 6-phosphate. ATP + alpha-D-Glucose <=> ADP + alpha-D-Glucose 6-phosphate (R01786, EC 2.7.1.2). Catalysed by glucokinase: KUA23_24355.
2) alpha-D-Glucose 6-phosphate <=> D-Glucose 1-phosphate. D-Glucose 1-phosphate <=> alpha-D-Glucose 6-phosphate (R00959, EC 5.4.2.2). Catalysed by phosphoglucomutase: pgm (KUA23_14830).
3) D-Glucose 1-phosphate <=> UDP-glucose. UTP + D-Glucose 1-phosphate <=> Diphosphate + UDP-glucose (R00289, EC 2.7.7.9). Catalysed by UTP--glucose-1-phosphate uridylyltransferase: galU (KUA23_15605).

Reaction sequence 3 (genes listed for only part of it):
1) 1,6-Anhydro-N-acetyl-beta-muramate => N-Acetylmuramic acid 6-phosphate. ATP + 1,6-Anhydro-N-acetyl-beta-muramate + H2O <=> ADP + N-Acetylmuramic acid 6-phosphate (R12755, EC 2.7.1.170). Catalysed by anhydro-N-acetylmuramic acid kinase: KUA23_27115.
2) N-Acetylmuramic acid 6-phosphate => N-Acetylmuramate. N-Acetylmuramic acid 6-phosphate + H2O <=> N-Acetylmuramate + Orthophosphate (R11785, EC 3.1.3.105). Catalysed by N-acetyl-D-muramate 6-phosphate phosphatase: mupP (KUA23_08475).
3) N-Acetylmuramate => N-Acetylmuramic acid alpha-1-phosphate. Reaction R11024.
4) N-Acetylmuramic acid alpha-1-phosphate => UDP-N-acetylmuramate. N-Acetylmuramic acid alpha-1-phosphate + UTP <=> UDP-N-acetylmuramate + Diphosphate (R11025, EC 2.7.7.99). Catalysed by N-acetyl-alpha-D-muramate 1-phosphate uridylyltransferase: murU (KUA23_27250).

Further reactions:
  UDP-glucose <=> UDP-alpha-D-galactose (R00291, EC 5.1.3.2). Catalysed by UDP-glucose 4-epimerase: KUA23_02480.
  N-Acetyl-D-glucosamine 6-phosphate => D-Glucosamine 6-phosphate. N-Acetyl-D-glucosamine 6-phosphate + H2O <=> D-Glucosamine 6-phosphate + Acetate (R02059, EC 3.5.1.25). Catalysed by N-acetylglucosamine-6-phosphate deacetylase: nagA (KUA23_24655).
  N-Acetyl-D-glucosamine => N-Acetyl-D-glucosamine 6-phosphate. Protein N(pi)-phospho-L-histidine + N-Acetyl-D-glucosamine <=> Protein histidine + N-Acetyl-D-glucosamine 6-phosphate (R05199, EC 2.7.1.193). Catalysed by N-acetylglucosamine PTS system EIICBA or EIICB component: nagE (KUA23_24670).
  Chitobiose => N-Acetyl-D-glucosamine. Chitobiose + H2O <=> 2 N-Acetyl-D-glucosamine (R00022, EC 3.2.1.52). Catalysed by beta-N-acetylhexosaminidase: nagZ (KUA23_07915).
  alpha-D-Glucose 6-phosphate <=> beta-D-Fructose 6-phosphate (R02740, EC 5.3.1.9). Catalysed by glucose-6-phosphate isomerase: pgi (KUA23_25605).
  alpha-D-Glucose 6-phosphate <=> D-Fructose 6-phosphate (R13199, EC 5.3.1.9). Catalysed by glucose-6-phosphate isomerase: pgi.
  D-Glucose 1-phosphate <=> CDP-glucose. CTP + D-Glucose 1-phosphate <=> Diphosphate + CDP-glucose (R00956, EC 2.7.7.33). Catalysed by glucose-1-phosphate cytidylyltransferase: rfbF (KUA23_08600).
  D-Glucose 1-phosphate => dTDP-glucose. dTTP + D-Glucose 1-phosphate <=> Diphosphate + dTDP-glucose (R02328, EC 2.7.7.24). Catalysed by glucose-1-phosphate thymidylyltransferase: rfbA (KUA23_01390).
  GDP-mannose => GDP-D-mannuronate. GDP-mannose + H2O + 2 NAD+ <=> GDP-D-mannuronate + 2 NADH + 2 H+ (R00880, EC 1.1.1.132). Catalysed by GDP-mannose 6-dehydrogenase: KUA23_05150.
  D-Fructose => D-Fructose 6-phosphate. ATP + D-Fructose <=> ADP + D-Fructose 6-phosphate (R00760, EC 2.7.1.4). Catalysed by fructokinase: KUA23_12850.

Name of this pathway: Amino sugar and nucleotide sugar metabolism - Pseudomonas pergaminensis
KEGG pathway ppeg00520
Class: Metabolism > Glycan biosynthesis and metabolism

Modules complete in this genome:
  UDP-Glc biosynthesis, Glc => UDP-Glc (M00549)
  UDP-GlcNAc biosynthesis, prokaryotes, Fru-6P => UDP-GlcNAc (M00909)
  UDP-MurNAc biosynthesis, Fru-6P => UDP-MurNAc (M00995)
  UDP-MurNAc biosynthesis, anhMurNAc => UDP-MurNAc (M00996)
